# One carbon pool by folate - Dehalococcoides mccartyi BAV1
KEGG pathway deb00670
Organism: Dehalococcoides mccartyi BAV1 (Prokaryotes > Bacteria > Chloroflexota > Dehalococcoides)
Genes are placed on KEGG's reference pathway by orthology. The organism may not use every step.
Class: Metabolism > Metabolism of cofactors and vitamins

C1-unit interconversion, prokaryotes (module M00140, complete in this genome):
(1) Tetrahydrofolate <=> 5,10-Methylenetetrahydrofolate. 5,10-Methylenetetrahydrofolate + Glycine + H2O <=> Tetrahydrofolate + L-Serine (R00945, EC 2.1.2.1). Catalysed by glycine hydroxymethyltransferase: DehaBAV1_0413.
(2) 5,10-Methylenetetrahydrofolate <=> 5,10-Methenyltetrahydrofolate. 5,10-Methylenetetrahydrofolate + NADP+ <=> 5,10-Methenyltetrahydrofolate + NADPH (R01220, EC 1.5.1.5). Catalysed by methylenetetrahydrofolate dehydrogenase (NADP+) / methenyltetrahydrofolate cyclohydrolase: DehaBAV1_0637.
(3) 5,10-Methenyltetrahydrofolate <=> 10-Formyltetrahydrofolate. 5,10-Methenyltetrahydrofolate + H2O <=> 10-Formyltetrahydrofolate + H+ (R01655, EC 3.5.4.9). Catalysed by methylenetetrahydrofolate dehydrogenase (NADP+) / methenyltetrahydrofolate cyclohydrolase: DehaBAV1_0637.
(4) 10-Formyltetrahydrofolate <=> Tetrahydrofolate. Tetrahydrofolate + Formate + ATP <=> ADP + Orthophosphate + 10-Formyltetrahydrofolate (R00943, EC 6.3.4.3). Catalysed by formate--tetrahydrofolate ligase: DehaBAV1_0640.

Methionine degradation (module M00035, partly present):
(1) L-Methionine => S-Adenosyl-L-methionine. Orthophosphate + Diphosphate + S-Adenosyl-L-methionine <=> ATP + L-Methionine + H2O (R00177, EC 2.5.1.6). Catalysed by S-adenosylmethionine synthetase: DehaBAV1_0488.
(2) S-Adenosyl-L-methionine => S-Adenosyl-L-homocysteine. S-Adenosyl-L-methionine + DNA cytosine <=> S-Adenosyl-L-homocysteine + 5-Methylcytosine in DNA (R04858, EC 2.1.1.37). Catalysed by DNA (cytosine-5)-methyltransferase 1: DehaBAV1_0079.
(3) S-Adenosyl-L-homocysteine => L-Homocysteine. S-Adenosyl-L-homocysteine + H2O <=> Adenosine + L-Homocysteine (R00192, EC 3.13.2.1). Catalysed by adenosylhomocysteinase: DehaBAV1_0489.
(4) L-Serine + L-Homocysteine => L-Cystathionine. Reaction R01290. No gene is listed for this step.

Further reactions:
  5,10-Methylenetetrahydrofolate <=> Dihydrofolate. dUMP + 5,10-Methylenetetrahydrofolate <=> Dihydrofolate + dTMP (R02101, EC 2.1.1.45). Catalysed by thymidylate synthase: DehaBAV1_0738.
  5,10-Methylenetetrahydrofolate <=> Tetrahydrofolate. 5,10-Methylenetetrahydrofolate + dUMP + NADPH + H+ <=> Tetrahydrofolate + dTMP + NADP+ (R06613, EC 2.1.1.148). Catalysed by thymidylate synthase (FAD): DehaBAV1_1279.
  5,10-Methenyltetrahydrofolate => Tetrahydrofolate. 5'-Phosphoribosylglycinamide + 5,10-Methenyltetrahydrofolate + H2O <=> 5'-Phosphoribosyl-N-formylglycinamide + Tetrahydrofolate (R04326, EC 2.1.2.2). Catalysed by phosphoribosylglycinamide formyltransferase 1: DehaBAV1_0647.
  10-Formyltetrahydrofolate => Tetrahydrofolate. 10-Formyltetrahydrofolate + H2O <=> Formate + Tetrahydrofolate (R00944, EC 3.5.1.10). Catalysed by formyltetrahydrofolate deformylase: DehaBAV1_1052.
  10-Formyltetrahydrofolate <=> Tetrahydrofolate. 10-Formyltetrahydrofolate + 5'-Phosphoribosylglycinamide <=> Tetrahydrofolate + 5'-Phosphoribosyl-N-formylglycinamide (R04325, EC 2.1.2.2). Catalysed by phosphoribosylglycinamide formyltransferase 1: DehaBAV1_0647.
  10-Formyltetrahydrofolate <=> Tetrahydrofolate. 10-Formyltetrahydrofolate + 1-(5'-Phosphoribosyl)-5-amino-4-imidazolecarboxamide <=> Tetrahydrofolate + 1-(5'-Phosphoribosyl)-5-formamido-4-imidazolecarboxamide (R04560, EC 2.1.2.3). Catalysed by phosphoribosylaminoimidazolecarboxamide formyltransferase / IMP cyclohydrolase: DehaBAV1_1225.

Modules complete in this genome:
  C1-unit interconversion, prokaryotes (M00140)
